One subsystem of 1891094.4 (emmamglass/ProbioticsAndWomensHealth), a genome-scale metabolic model of Pandoraea fibrosis: 12 reactions and 24 genes.
The model file names no subsystems; reactions are grouped by the subsystem or pathway that their identifiers have in BiGG, VMH, KEGG or MetaCyc, so a group may be only a fragment of its pathway.
Gene identifiers with a prefix, such as pfib:PI93_011365, appear to be sequence matches in KEGG and can belong to other species.

reaction | equation | compartment | EC | gene rule | PMID
Isocitrate Dehydrogenase (Nadp+) | NADP + Isocitrate -> NADPH + CO2 + 2-Oxoglutarate | cytosol | 1.1.1.42 | pfib:PI93_011365 or pfib:PI93_008670 | -
S-adenosylmethioninamine:cadaverine 3-aminopropyltransferase | Cadaverine + S-Adenosylmethioninamine <-> Aminopropylcadaverine + H+ + 5-Methylthioadenosine | cytosol | 2.5.1.16 | afw:Anae109_1613 or pfib:PI93_006620 or cti:RALTA_A2142 | -
5-OXOPROLINASE-(ATP-HYDROLYSING)-RXN | 5-Oxoproline + 2 H2O + ATP <-> ADP + Phosphate + L-Glutamate + H+ | cytosol | 3.5.2.9 | pfib:PI93_023420 | -
Gamma-Glutamylcysteine Synthetase | L-Cysteine + ATP + L-Glutamate -> gamma-Glutamylcysteine + ADP + Phosphate + H+ | cytosol | 6.3.2.2 | fra:Francci3_2911 or pfib:PI93_013560 or pfib:PI93_024580 or erd:G7062_03675 or hcv:FTV88_0636 or pfib:PI93_002320 | -
Glutathione Synthase | ATP + Glycine + gamma-Glutamylcysteine -> ADP + Phosphate + GSH + H+ | cytosol | 6.3.2.3 | pfib:PI93_002330 | -
Glutathione:L-Amino-Acid 5-Glutamyltransferase | GSH + L-Amino acid <-> (5-L-Glutamyl)-L-amino acid + Cys-Gly | cytosol | 2.3.2.2 | pfib:PI93_023045 or aci:ACIAD0485 or reh:H16_A0784 or pfib:PI93_023120 | -
L-cysteinylglycine dipeptidase | Cys-Gly + H2O <-> Glycine + L-Cysteine | cytosol | 3.4.11.1, 3.4.11.2, 3.4.11.23 | pfib:PI93_022085 or pfib:PI93_011060 | -
Cytosol Aminopeptidase | R-S-Cysteinylglycine + H2O <-> R-S-Alanine + Glycine | cytosol | 3.4.11.1, 3.4.11.2, 3.4.11.23 | pfib:PI93_022085 or pfib:PI93_011060 | -
Glutathione Gamma-Glutamylaminopeptidase | H2O + GSH <-> L-Glutamate + Cys-Gly | cytosol | 2.3.2.2, 3.4.19.13 | pfib:PI93_023045 or aci:ACIAD0485 or reh:H16_A0784 or pfib:PI93_023120 | -
(5-Glutamyl)-peptide:amino-acid 5-glutamyltransferase | R-S-Glutathione + H2O <-> R-S-Cysteinylglycine + L-Glutamate | cytosol | 2.3.2.2 | pfib:PI93_023045 or aci:ACIAD0485 or reh:H16_A0784 or pfib:PI93_023120 | -
Glutathione Reductase (Nadph) | Oxidized glutathione + NADPH + H+ <-> NADP + 2 GSH | cytosol | 1.6.4.2, 1.8.1.7 | mzh:Mzhil_1631 or pfib:PI93_016110 | -
GLUTATHIONE PEROXIDASE 6 | H2O2 + 2 GSH -> 2 H2O + Oxidized glutathione | cytosol | 1.11.1.9 | pfib:PI93_008255 or magq:MGMAQ_1655 or pfib:PI93_022210 | -

Genes: fra:Francci3_2911, pfib:PI93_013560, pfib:PI93_024580, erd:G7062_03675, hcv:FTV88_0636, pfib:PI93_002320, pfib:PI93_011365, pfib:PI93_008670, pfib:PI93_022085, pfib:PI93_011060, afw:Anae109_1613, pfib:PI93_006620, cti:RALTA_A2142, pfib:PI93_002330, pfib:PI93_023420, pfib:PI93_023045, aci:ACIAD0485, reh:H16_A0784, pfib:PI93_023120, mzh:Mzhil_1631, pfib:PI93_016110, pfib:PI93_008255, magq:MGMAQ_1655, pfib:PI93_022210

Subsystem: Glutathione metabolism